Organism: Eudyptes sclateri. Proteins placed by automatic annotation (unreviewed entries).

Other members. Genes: PTS (FQV14_0007132, A0A8J4NFL7)

Pathway: tetrahydrobiopterin biosynthesis (cofactor biosynthesis) in Eudyptes sclateri.
